EMBL GEMs Traorella massiliensis Marseille P3110: NAD Metabolism
Organism: Traorella massiliensis Marseille P3110
3 reactions and 3 genes.
The model file names no subsystems; reactions are grouped by the subsystem or pathway that their identifiers have in BiGG, VMH, KEGG or MetaCyc, so a group may be only a fragment of its pathway.

- ATP + Deamino-NAD+ + L-Glutamine + H2O → AMP + L-Glutamate + H+ + NAD+ + Diphosphate in the cytosol. Nicotinate-mononucleotide adenylyltransferase (EC 6.3.5.1), encoded by WP_071441041.1.
- H2O + NMN → Phosphate + N Ribosylnicotinamide C11H15N2O5 in the cytosol. Nicotinamide ribonucleotide phosphohydrolase (EC 3.1.3.5), encoded by WP_071442399.1.
- Phosphate + N Ribosylnicotinamide C11H15N2O5 ⇌ H+ + Nicotinamide + Alpha-D-Ribose 1-phosphate in the cytosol. Purine nucleoside phosphorylase (EC 2.4.2.1), encoded by WP_071442221.1.